49283.16 (emmamglass/ProbioticsAndWomensHealth): Cysteine and methionine metabolism
Organism: Paenibacillus thiaminolyticus
38 reactions and 55 genes.
The model file names no subsystems; reactions are grouped by the subsystem or pathway that their identifiers have in BiGG, VMH, KEGG or MetaCyc, so a group may be only a fragment of its pathway.
Gene identifiers with a prefix, such as plut:EI981_22275, appear to be sequence matches in KEGG and can belong to other species.

1. L-Serine hydro-lyase (deaminating) (rxn00426_c), EC 4.3.1.17
   L-Serine <-> Dehydroalanine + H2O  (cytosol)
   Genes: plut:EI981_22275 or agn:AFK25_05490 or plv:ERIC2_c32260 or bss:BSUW23_08160

2. 3-Mercaptolactate:NAD+ oxidoreductase (rxn02228_c), EC 1.1.1.27
   3-Mercaptolactate + NAD <-> Mercaptopyruvate + NADH + H+  (cytosol)
   Genes: plv:ERIC2_c28890

3. CGT (rxn34671_c), EC 2.6.1.1, 2.6.1.3
   L-Glutamate + Mercaptopyruvate <-> 2-Oxoglutarate + L-Cysteine  (cytosol)
   Genes: tphg:FUT81_09625

4. L-Cysteate:2-oxoglutarate aminotransferase (rxn33740_c), EC 2.6.1.1
   L-Cysteate + 2-Oxoglutarate <-> 3-Sulfopyruvate + L-Glutamate  (cytosol)
   Genes: tphg:FUT81_09625

5. 3-Sulfino-L-Alanine:2-Oxoglutarate Aminotransferase (rxn33295_c), EC 2.6.1.1
   3-Sulfinoalanine + 2-Oxoglutarate <-> 3-Sulfinopyruvate + L-Glutamate  (cytosol)
   Genes: tphg:FUT81_09625

6. 2-keto-4-methylthiobutyrate transamination (rxn32249_c), EC 2.6.1.5, 2.6.1.57
   L-Glutamate + 4-methylthio 2-oxobutyrate <-> 2-Oxoglutarate + L-Methionine  (cytosol)
   Genes: pswu:SY83_18295 or mdv:C5Q96_00430

7. L-methionine:oxidized-thioredoxin S-oxidoreductase (rxn06077_c), EC 1.8.4.13, 1.8.4.14
   H2O + L-Methionine + trdox <-> L-Methionine S-oxide + trdrd  (cytosol)
   Genes: gjf:M493_14465

8. 5-Methyltetrahydrofolate:L-homocysteine S-methyltransferase (rxn35345_c), EC 2.1.1.13
   5-Methyltetrahydrofolate + Homocysteine <-> L-Methionine + Tetrahydrofolate  (cytosol)
   Genes: pprt:ET464_06225 or daa:AKL17_2636

9. Methionine Adenosyltransferase (rxn28979_c), EC 2.5.1.6
   H2O + ATP + L-Methionine -> Phosphate + PPi + S-Adenosyl-L-methionine + H+  (cytosol)
   Genes: paee:R70331_29225

10. DNA (cytosine-5-)-methyltransferase (rxn35283_c), EC 2.1.1.37
   DNA cytosine + S-Adenosyl-L-methionine <-> DNA 5-methylcytosine + S-Adenosyl-homocysteine + H+  (cytosol)
   Genes: ank:AnaeK_3948 or echg:FY206_05140 or euz:DVS28_b0120 or rto:RTO_14860

11. ADENOSYLHOMOCYSTEINASE-RXN (rxn33400_c), EC 3.3.1.1
   H2O + S-Adenosyl-homocysteine <-> Homocysteine + Adenosine  (cytosol)
   Genes: pms:KNP414_04076

12. 5-Methyltetrahydropteroyltriglutamate---Homocysteine S-Methyltransferase (rxn35284_c), EC 2.1.1.14
   5-Methyltetrahydropteroyltri-L-glutamate + Homocysteine -> Tetrahydropteroyltri-L-glutamate + L-Methionine  (cytosol)
   Genes: pvo:PVOR_15814

13. L-Methionine methanethiol-lyase (deaminating) (rxn30731_c), EC 4.4.1.11
   H2O + L-Methionine -> MTTL + NH3 + 2-Oxobutyrate  (cytosol)
   Genes: pfl:PFL_3514

14. S-Adenosyl-L-homocysteine homocysteinylribohydrolase (rxn00143_c), EC 3.2.2.9
   H2O + S-Adenosyl-homocysteine <-> S-Ribosylhomocysteine + Adenine  (cytosol)
   Genes: rce:RC1_0642 or pswu:SY83_15455

15. S-Methyl-5'-Thioadenosine:Phosphate S-Methyl-5-Thio-Alpha-D-Ribosyl-Transferase (rxn01022_c), EC 2.4.2.28
   methylthioribose-1-phosphate + Adenine -> 5-Methylthioadenosine + Phosphate  (cytosol)
   Genes: thep:DYI95_005460 or thef:E1B22_09150 or tmr:Tmar_1098

16. Putrescine Aminopropyltransferase (rxn28988_c), EC 2.5.1.16
   Putrescine + S-Adenosylmethioninamine <-> Spermidine + H+ + 5-Methylthioadenosine  (cytosol)
   Genes: plen:EIM92_04100

17. S-Adenosylmethioninamine:Spermidine 3-Aminopropyltransferase (rxn34576_c), EC 2.5.1.16, 2.5.1.22
   Spermine + H+ + 5-Methylthioadenosine <-> Spermidine + S-Adenosylmethioninamine  (cytosol)
   Genes: plen:EIM92_04100

18. 5'-methylthioadenosine nucleosidase (rxn30734_c), EC 3.2.2.16, 3.2.2.9
   H2O + 5-Methylthioadenosine <-> Adenine + 5-Methylthio-D-ribose  (cytosol)
   Genes: rce:RC1_0642 or pswu:SY83_15455

19. ATP:S5-methyl-5-thio-D-ribose 1-phosphotransferase (rxn02894_c), EC 2.7.1.100
   ATP + 5-Methylthio-D-ribose -> ADP + methylthioribose-1-phosphate + H+  (cytosol)
   Genes: tco:Theco_2670 or plut:EI981_26545

20. 5-Methylthio-5-deoxy-D-ribose-1-phosphate ketol-isomerase (rxn03057_c), EC 5.3.1.23
   methylthioribose-1-phosphate <-> methylthioribulose-1-phosphate  (cytosol)
   Genes: aae:aq_2114 or bon:A361_05125

21. S-Methyl-5-thio-D-ribulose-1-phosphate hydro-lyase (rxn05104_c), EC 4.2.1.109
   methylthioribulose-1-phosphate -> 2,3-diketo5-methylthio-1-phosphopentane + H2O  (cytosol)
   Genes: plen:EIM92_14615

22. 2,3-Diketo-5-Methylthiopentyl-1-Phosphate Keto---Enol-Isomerase (rxn05105_c), EC 3.1.3.77, 5.3.2.5
   2,3-diketo5-methylthio-1-phosphopentane <-> 2-Hydroxy-3-keto-5-methylthiopentenyl-1-phosphate  (cytosol)
   Genes: tco:Theco_1802

23. 2-hydroxy-3-keto-5-methylthiopentenyl-1-phosphate phophatase (rxn32987_c), EC 3.1.3.77, 3.1.3.87
   2-Hydroxy-3-keto-5-methylthiopentenyl-1-phosphate + H2O -> Phosphate + 1,2-dihydroxy-3-keto-5-methylthiopentene  (cytosol)
   Genes: palb:EJC50_22030

24. 1,2-Dihydroxy-5-(Methylthio)Pent-1-En-3-One:Oxygen Oxidoreductase (rxn32462_c), EC 1.13.11.54
   1,2-dihydroxy-3-keto-5-methylthiopentene + O2 -> 4-methylthio 2-oxobutyrate + Formate + 2 H+  (cytosol)
   Genes: pnp:IJ22_21090

25. Adenosylmethionine Decarboxylase (rxn32132_c), EC 4.1.1.50
   S-Adenosyl-L-methionine + H+ -> S-Adenosylmethioninamine + CO2  (cytosol)
   Genes: bsj:UP17_12340 or pxl:BS614_27420

26. (R)-2-hydroxyacid:NAD+ oxidoreductase (rxn04934_c), EC 1.1.1.272, 1.1.1.337
   (2R)-3-Sulfolactate + NAD <-> NADH + H+ + 3-Sulfopyruvate  (cytosol)
   Genes: pdx:Psed_2085 or pbj:VN24_17360

27. L-Cysteine Hydrogen-Sulfide-Lyase (Deaminating; Pyruvate-Forming) (rxn33352_c), EC 4.1.99.1, 4.4.1.1, 4.4.1.28
   H2O + L-Cysteine -> NH3 + Pyruvate + H+ + H2S  (cytosol)
   Genes: pib:BBD41_20410 or cac:CA_C2970 or tta:Theth_1508 or lcy:LC20004_11240

28. L-Cystine L-Cysteine-Lyase (Deaminating) (rxn01735_c), EC 4.4.1.1, 4.4.1.8
   L-Cystine + H2O <-> Thiocysteine + NH3 + Pyruvate  (cytosol)
   Genes: pib:BBD41_20410 or cac:CA_C2970 or tta:Theth_1508 or lcy:LC20004_11240

29. 3-Mercaptopyruvate:cyanide sulfurtransferase (rxn02229_c), EC 2.8.1.2
   Sulfite + Mercaptopyruvate <-> Pyruvate + H2S2O3  (cytosol)
   Genes: plen:EIM92_23310

30. Cysteine Synthase (rxn32343_c), EC 2.5.1.47, 2.5.1.65
   H2S + O-Acetyl-L-serine -> Acetate + L-Cysteine  (cytosol)
   Genes: pprt:ET464_14505 or pfla:Pflav_073950 or clt:CM240_1282 or nfa:PNF1_240

31. O-Acetyl-L-Homoserine Succinate-Lyase (Adding Cysteine) (rxn33298_c), EC 2.5.1.48
   L-Cysteine + O-Acetyl-L-homoserine -> Acetate + H+ + Cystathionine  (cytosol)
   Genes: paen:P40081_10315

32. O-Succinylhomoserine (Thiol)-Lyase (rxn28045_c), EC 2.5.1.48, 4.2.99.9
   L-Cysteine + O-Succinyl-L-homoserine -> Succinate + H+ + (2R)-2-azaniumyl-4-{[(2R)-2-azaniumyl-2-carboxylatoethyl]sulfanyl}butanoate  (cytosol)
   Genes: paen:P40081_10315

33. Beta-cystathionase (rxn30634_c), EC 4.4.1.8
   (2R)-2-azaniumyl-4-{[(2R)-2-azaniumyl-2-carboxylatoethyl]sulfanyl}butanoate + H2O -> Homocysteine + NH3 + Pyruvate  (cytosol)
   Genes: pib:BBD41_20410 or cac:CA_C2970 or tta:Theth_1508 or lcy:LC20004_11240

34. O-Acetyl-L-Homoserine:Hydrogen Sulfide S-(3-Amino-3-Carboxypropyl)Transferase (rxn35281_c), EC 2.5.1.49, 4.2.99.10
   O-Acetyl-L-homoserine + H2S -> Acetate + Homocysteine  (cytosol)
   Genes: pchi:PC41400_23470 or thef:E1B22_10555

35. Serine Acetyltransferase (rxn27109_c), EC 2.3.1.30
   Acetyl-CoA + L-Serine <-> CoA + O-Acetyl-L-serine  (cytosol)
   Genes: mpro:BJP34_26295 or rva:Rvan_1032 or pjd:Pjdr2_5705 or aji:C0Z10_05805

36. Homoserine O-Succinyltransferase (rxn33981_c), EC 2.3.1.46
   Succinyl-CoA + L-Homoserine -> O-Succinyl-L-homoserine + CoA  (cytosol)
   Genes: plen:EIM92_20135 or ssyi:EKG83_28255

37. METBALT-RXN (rxn27994_c), EC 2.5.1.48, 4.3.1.-
   H2O + O-Succinyl-L-homoserine -> NH3 + Succinate + H+ + 2-Oxobutyrate  (cytosol)
   Genes: paen:P40081_10315

38. Acetyl-CoA:L-homoserine O-acetyltransferase (rxn01303_c), EC 2.3.1.31
   Acetyl-CoA + L-Homoserine -> CoA + O-Acetyl-L-homoserine  (cytosol)
   Genes: plen:EIM92_20135 or ssyi:EKG83_28255

Genes: tco:Theco_2670, plut:EI981_26545, plut:EI981_22275, agn:AFK25_05490, plv:ERIC2_c32260, bss:BSUW23_08160, plv:ERIC2_c28890, pprt:ET464_14505, pfla:Pflav_073950, clt:CM240_1282, nfa:PNF1_240, gjf:M493_14465, mpro:BJP34_26295, rva:Rvan_1032, pjd:Pjdr2_5705, aji:C0Z10_05805, pib:BBD41_20410, cac:CA_C2970, tta:Theth_1508, lcy:LC20004_11240, ank:AnaeK_3948, echg:FY206_05140, euz:DVS28_b0120, rto:RTO_14860, pchi:PC41400_23470, thef:E1B22_10555, pnp:IJ22_21090, palb:EJC50_22030, pvo:PVOR_15814, bsj:UP17_12340, pxl:BS614_27420, plen:EIM92_20135, ssyi:EKG83_28255, pprt:ET464_06225, daa:AKL17_2636, tco:Theco_1802, thep:DYI95_005460, thef:E1B22_09150, tmr:Tmar_1098, plen:EIM92_14615, paee:R70331_29225, tphg:FUT81_09625, pdx:Psed_2085, pbj:VN24_17360, pswu:SY83_18295, mdv:C5Q96_00430, plen:EIM92_23310, pms:KNP414_04076, plen:EIM92_04100, rce:RC1_0642, pswu:SY83_15455, paen:P40081_10315, pfl:PFL_3514, aae:aq_2114, bon:A361_05125